# Amino sugar and nucleotide sugar metabolism - Acetobacter persici
KEGG pathway aper00520
Organism: Acetobacter persici (Prokaryotes > Bacteria > Alphaproteobacteria > Acetobacter)
Projected from a reference pathway through KEGG orthologs, so not all of it need apply to this organism.
Class: Metabolism > Glycan biosynthesis and metabolism

## UDP-GlcA/GalA biosynthesis, UDP-Glc => UDP-GlcA => UDP-GalA (module M00999, complete in this genome)
1) UDP-glucose => UDP-glucuronate. UDP-glucose + H2O + 2 NAD+ <=> UDP-glucuronate + 2 NADH + 2 H+ (R00286, EC 1.1.1.22). Catalysed by UDPglucose 6-dehydrogenase: A0U91_04675.
2) UDP-glucuronate <=> UDP-D-galacturonate (R01385, EC 5.1.3.6). Catalysed by UDP-glucuronate 4-epimerase: A0U91_09815.

## UDP-Galf biosynthesis, UDP-Glc => UDP-Galf (module M01004, complete in this genome)
1) UDP-glucose <=> UDP-alpha-D-galactose (R00291, EC 5.1.3.2). Catalysed by UDP-glucose 4-epimerase: A0U91_03990.
2) UDP-alpha-D-galactose <=> UDP-alpha-D-galactofuranose (R00505, EC 5.4.99.9). Catalysed by UDP-galactopyranose mutase: A0U91_13105.

## UDP-MurNAc biosynthesis, Fru-6P => UDP-MurNAc (module M00995, partly present)
1) D-Fructose 6-phosphate => D-Glucosamine 6-phosphate. L-Glutamine + D-Fructose 6-phosphate <=> L-Glutamate + D-Glucosamine 6-phosphate (R00768, EC 2.6.1.16). Catalysed by glutamine---fructose-6-phosphate transaminase (isomerizing): A0U91_13850.
2) D-Glucosamine 6-phosphate <=> alpha-D-Glucosamine 1-phosphate. Reaction R02060. No gene is listed for this step.
3) alpha-D-Glucosamine 1-phosphate => N-Acetyl-alpha-D-glucosamine 1-phosphate. Acetyl-CoA + alpha-D-Glucosamine 1-phosphate <=> CoA + N-Acetyl-alpha-D-glucosamine 1-phosphate (R05332, EC 2.3.1.157). Catalysed by bifunctional UDP-N-acetylglucosamine pyrophosphorylase / glucosamine-1-phosphate N-acetyltransferase: glmU (A0U91_13855).
4) N-Acetyl-alpha-D-glucosamine 1-phosphate => UDP-N-acetyl-alpha-D-glucosamine. UTP + N-Acetyl-alpha-D-glucosamine 1-phosphate <=> Diphosphate + UDP-N-acetyl-alpha-D-glucosamine (R00416, EC 2.7.7.23). Catalysed by bifunctional UDP-N-acetylglucosamine pyrophosphorylase / glucosamine-1-phosphate N-acetyltransferase: glmU.
5) UDP-N-acetyl-alpha-D-glucosamine => UDP-N-acetyl-3-(1-carboxyvinyl)-D-glucosamine. Reaction R00660. No gene is listed for this step.
6) UDP-N-acetyl-3-(1-carboxyvinyl)-D-glucosamine => UDP-N-acetylmuramate. UDP-N-acetylmuramate + NAD+ <=> UDP-N-acetyl-3-(1-carboxyvinyl)-D-glucosamine + NADH + H+ (R03191, EC 1.3.1.98). Catalysed by UDP-N-acetylmuramate dehydrogenase: A0U91_12550. Alternatively: UDP-N-acetylmuramate + NADP+ <=> UDP-N-acetyl-3-(1-carboxyvinyl)-D-glucosamine + NADPH + H+ (R03192, EC 1.3.1.98). Catalysed by UDP-N-acetylmuramate dehydrogenase: A0U91_12550.

## UDP-Glc biosynthesis, Glc => UDP-Glc (module M00549, partly present)
1) alpha-D-Glucose => alpha-D-Glucose 6-phosphate. Reaction R01786 or R02189. No gene is listed for this step.
2) alpha-D-Glucose 6-phosphate <=> D-Glucose 1-phosphate. D-Glucose 1-phosphate <=> alpha-D-Glucose 6-phosphate (R00959, EC 5.4.2.2). Catalysed by phosphoglucomutase: A0U91_00625.
3) D-Glucose 1-phosphate <=> UDP-glucose. UTP + D-Glucose 1-phosphate <=> Diphosphate + UDP-glucose (R00289, EC 2.7.7.9). Catalysed by UTP--glucose-1-phosphate uridylyltransferase: A0U91_02565.

## GDP-Man biosynthesis, Fru-6P => GDP-Man (module M01000, partly present)
1) D-Fructose 6-phosphate <=> D-Mannose 6-phosphate. D-Mannose 6-phosphate <=> D-Fructose 6-phosphate (R00772, EC 5.3.1.8). Catalysed by mannose-1-phosphate guanylyltransferase / mannose-6-phosphate isomerase: cpsB (A0U91_13480).
2) D-Mannose 6-phosphate <=> D-Mannose 1-phosphate. Reaction R01818. No gene is listed for this step.
3) D-Mannose 1-phosphate <=> GDP-mannose. GTP + D-Mannose 1-phosphate <=> Diphosphate + GDP-mannose (R00885, EC 2.7.7.13). Catalysed by mannose-1-phosphate guanylyltransferase / mannose-6-phosphate isomerase: cpsB.

## Further reactions
  1,6-Anhydro-N-acetyl-beta-muramate => N-Acetylmuramic acid 6-phosphate. ATP + 1,6-Anhydro-N-acetyl-beta-muramate + H2O <=> ADP + N-Acetylmuramic acid 6-phosphate (R12755, EC 2.7.1.170). Catalysed by anhydro-N-acetylmuramic acid kinase: A0U91_05605.
  N-Acetyl-D-glucosamine 6-phosphate => D-Glucosamine 6-phosphate. N-Acetyl-D-glucosamine 6-phosphate + H2O <=> D-Glucosamine 6-phosphate + Acetate (R02059, EC 3.5.1.25). Catalysed by N-acetylglucosamine-6-phosphate deacetylase: A0U91_08695.
  Chitobiose => N-Acetyl-D-glucosamine. Chitobiose + H2O <=> 2 N-Acetyl-D-glucosamine (R00022, EC 3.2.1.52). Catalysed by hexosaminidase: A0U91_06130.
  N-Acetylmuramic acid 6-phosphate <=> N-Acetyl-D-glucosamine 6-phosphate. (R)-Lactate + N-Acetyl-D-glucosamine 6-phosphate <=> N-Acetylmuramic acid 6-phosphate + H2O (R08555, EC 4.2.1.126). Catalysed by N-acetylmuramic acid 6-phosphate etherase: A0U91_06175.
  alpha-D-Glucose 6-phosphate <=> beta-D-Fructose 6-phosphate (R02740, EC 5.3.1.9). Catalysed by transaldolase / glucose-6-phosphate isomerase: A0U91_10280.
  alpha-D-Glucose 6-phosphate <=> D-Fructose 6-phosphate (R13199, EC 5.3.1.9). Catalysed by transaldolase / glucose-6-phosphate isomerase: A0U91_10280.
  D-Glucose 1-phosphate => dTDP-glucose. dTTP + D-Glucose 1-phosphate <=> Diphosphate + dTDP-glucose (R02328, EC 2.7.7.24). Catalysed by glucose-1-phosphate thymidylyltransferase: A0U91_09155.
  UDP-L-arabinose <=> UDP-L-arabinofuranose (R09009, EC 5.4.99.9). Catalysed by UDP-galactopyranose mutase: A0U91_13105.
  D-Fructose => D-Fructose 6-phosphate. ATP + D-Fructose <=> ADP + D-Fructose 6-phosphate (R00760, EC 2.7.1.4). Catalysed by fructokinase: A0U91_00575.

## Modules complete in this genome
  UDP-GlcA/GalA biosynthesis, UDP-Glc => UDP-GlcA => UDP-GalA (M00999)
  UDP-Galf biosynthesis, UDP-Glc => UDP-Galf (M01004)
